Streptococcus pneumoniae D39: enzymatic reactions outside pathways, EC 2.7

Source: SPNE373153Cyc

Reactions:
- a [protein]-L-histidine + ATP <=> a protein-N-phospho-L-histidine + ADP + H+ (EC 2.7.13.3; 2.7.13.3-RXN)
   enzyme: sensor histidine kinase CiaH, encoded by ciaH (SPD_0702); located in cytoplasm
   enzyme: histidine kinase BlpH, encoded by blpH (SPD_0469); located in cytoplasm
- NAD+ + ATP <=> H+ + NADP+ + ADP (EC 2.7.1.23; NAD-KIN-RXN)
   enzyme: inorganic polyphosphate/ATP-NAD kinase, encoded by ppnK (SPD_0983); located in cytoplasm
- ATP + dCMP <=> ADP + dCDP (EC 2.7.4.14; RXN-7913)
   enzyme: cytidylate kinase, encoded by cmk (SPD_1428); located in cytoplasm
- ATP + a 1,2-diacyl-sn-glycerol <=> H+ + a 1,2-diacyl-sn-glycerol 3-phosphate + ADP (EC 2.7.1.107; DIACYLGLYKIN-RXN)
   enzyme: diacylglycerol kinase, encoded by dgkA (SPD_0856); located in cytoplasm
- a tRNA precursor + 2 CTP + ATP <=> a tRNA containing a 3' CCA end + 3 diphosphate (EC 2.7.7.72; TRNA-CYTIDYLYLTRANSFERASE-RXN)
   enzyme: tRNA CCA-pyrophosphorylase, encoded by SPD_1386; located in cytoplasm
- a deoxyribonucleoside triphosphate + DNAn <=> diphosphate + DNAn (EC 2.7.7.7; DNA-DIRECTED-DNA-POLYMERASE-RXN)
   enzyme: DNA polymerase III subunit delta, encoded by holA (SPD_0666), holB (SPD_0826); located in cytoplasm
   enzyme: DNA polymerase III DnaE, encoded by dnaE (SPD_0788); located in cytoplasm
   enzyme: DNA polymerase III PolC, encoded by polC (SPD_0254); located in cytoplasm
   enzyme: DNA polymerase IV, encoded by dinP (SPD_0419); located in cytoplasm
   enzyme: DNA polymerase III subunits gamma and tau, encoded by dnaX (SPD_0760); located in cytoplasm
   enzyme: DNA polymerase III subunit epsilon, encoded by SPD_0879; located in cytoplasm
   enzyme: bifunctional ATP-dependent DNA helicase/DNA polymerase III subunit epsilon, encoded by SPD_0705; located in cytoplasm
   enzyme: DNA polymerase I, encoded by SPD_0038; located in cytoplasm
   enzyme: DNA polymerase III subunit beta, encoded by dnaN (SPD_0002); located in cytoplasm
- a nucleoside triphosphate + a double-stranded RNA <=> diphosphate + a double-stranded RNA (EC 2.7.7.6; DNA-DIRECTED-RNA-POLYMERASE-RXN)
   enzyme: DNA-directed RNA polymerase subunit beta, encoded by rpoB (SPD_1759), rpoC (SPD_1758); located in cytoplasm
   enzyme: DNA-directed RNA polymerase subunit alpha, encoded by rpoA (SPD_0218); located in cytoplasm
   enzyme: DNA-directed RNA polymerase subunit delta, encoded by SPD_0441; located in cytoplasm
   enzyme: DNA-directed RNA polymerase subunit omega, encoded by SPD_1547; located in cytoplasm
- D-ribose + ATP <=> D-ribose 5-phosphate + H+ + ADP (EC 2.7.1.15; RIBOKIN-RXN)
   enzyme: L-fuculose kinase, encoded by fucK (SPD_1995); located in cytoplasm
- CTP + a 2,3,4-saturated L-phosphatidate + H+ => diphosphate + a CDP-2,3,4-saturated-diacylglycerol (EC 2.7.7.41; RXN0-5515)
   enzyme: phosphatidate cytidylyltransferase, encoded by cdsA (SPD_0244); located in cytoplasm
- a nucleoside diphosphate + ATP <=> a nucleoside triphosphate + ADP (EC 2.7.4.6; NUCLEOSIDE-DIP-KIN-RXN)
   enzyme: nucleoside diphosphate kinase, encoded by ndk (SPD_1757); located in cytoplasm
- a single-stranded RNA + phosphate <=> a single-stranded RNA + a nucleoside diphosphate (EC 2.7.7.8; 2.7.7.8-RXN)
   enzyme: polynucleotide phosphorylase/polyadenylase, encoded by pnp (SPD_0512); located in cytoplasm
- a single stranded DNA <=> a short RNA Segment (EC 2.7.7; RXN0-5021)
   enzyme: DNA primase, encoded by dnaG (SPD_0957); located in cytoplasm
- (R)-pantothenate + ATP <=> H+ + D-4'-phosphopantothenate + ADP (EC 2.7.1.33; PANTOTHENATE-KIN-RXN)
   enzyme: pantothenate kinase, encoded by coaA (SPD_0733); located in cytoplasm
- D-glycerate + ATP <=> H+ + 3-phospho-D-glycerate + ADP (EC 2.7.1.31; GLY3KIN-RXN)
   enzyme: glycerate kinase, encoded by SPD_1011; located in unknown space
- H+ + α-D-glucose 1-phosphate + UTP <=> UDP-D-glucose + diphosphate (EC 2.7.7.9; GLUC1PURIDYLTRANS-RXN)
   enzyme: UTP-glucose-1-phosphate uridylyltransferase, encoded by galU (SPD_1919); located in cytoplasm
- UDP-D-glucose + di-trans,octa-cis-undecaprenyl phosphate <=> uridine-5'-monophosphate + α-D-glucopyranosyl-diphosphoundecaprenol (EC 2.7.8.31; RXN-11791)
   enzyme: undecaprenylphosphate glucosephosphotransferase Cps2E, encoded by cps2E (SPD_0319); located in cytoplasm
- D-fructose + ATP <=> D-fructose 6-phosphate + ADP + H+ (EC 2.7.1.4; RXN-11503)
   enzyme: fructokinase, encoded by scrK (SPD_1531); located in cytoplasm
- an insertion sequence element IS30 <=> an insertion sequence IS30 with integrated transposon (EC 2.7.7; RXN0-5131)
   enzyme: transposase family protein, encoded by SPD_0712, SPD_0638; located in cytoplasm
   enzyme: transposase, encoded by SPD_1901; located in cytoplasm
- H+ + an apo glycine-cleavage complex H protein + ATP + (R)-lipoate <=> AMP + diphosphate + a [glycine-cleavage complex H protein] N6-lipoyl-L-lysine (EC 2.7.7.63; RXN0-1141)
   enzyme: lipoate-protein ligase, encoded by SPD_1024; located in cytoplasm
- a protein + ATP <=> a phosphoprotein + ADP (EC 2.7.11.1; PROTEIN-KINASE-RXN)
   enzyme: serine/threonine protein kinase, encoded by SPD_1542; located in cytoplasm
   enzyme: HPr kinase/phosphorylase, encoded by hprK (SPD_1244); located in cytoplasm
- a protein-Nπ-phospho-L-histidine + lactose <=> a [protein]-L-histidine + lactose 6-phosphate (EC 2.7.1.69; LACTOSEPHOSPHO-RXN)
   enzyme: PTS system transporter subunit IIBC, encoded by SPD_1496; located in cytoplasm
   enzyme: PTS system transporter subunit IIABC, encoded by exp5 (SPD_0661); located in cytoplasm
   enzyme: PTS system fructose specific transporter subunit IIABC, encoded by SPD_0773; located in cytoplasm
   enzyme: PTS system beta-glucosides-specific transporter subunit IIABC, encoded by SPD_0502; located in cytoplasm
   enzyme: PTS system, trehalose-specific IIABC components, encoded by SPD_1664; located in cytoplasm
   enzyme: PTS system IIABC components, encoded by SPD_1532; located in cytoplasm
- a protein-Nπ-phospho-L-histidine + D-fructose <=> a [protein]-L-histidine + fructose-1-phosphate (EC 2.7.1.69; FRUCTOSEPHOSPHO-RXN)
   enzyme: PTS system transporter subunit IIBC, encoded by SPD_1496; located in cytoplasm
   enzyme: PTS system transporter subunit IIABC, encoded by exp5 (SPD_0661); located in cytoplasm
   enzyme: PTS system fructose specific transporter subunit IIABC, encoded by SPD_0773; located in cytoplasm
   enzyme: PTS system beta-glucosides-specific transporter subunit IIABC, encoded by SPD_0502; located in cytoplasm
   enzyme: PTS system, trehalose-specific IIABC components, encoded by SPD_1664; located in cytoplasm
   enzyme: PTS system IIABC components, encoded by SPD_1532; located in cytoplasm
- a protein-Nπ-phospho-L-histidine + a sugar <=> a [protein]-L-histidine + a sugar phosphate (EC 2.7.1.69; 2.7.1.69-RXN)
   enzyme: PTS system transporter subunit IIBC, encoded by SPD_1496; located in cytoplasm
   enzyme: PTS system transporter subunit IIABC, encoded by exp5 (SPD_0661); located in cytoplasm
   enzyme: PTS system fructose specific transporter subunit IIABC, encoded by SPD_0773; located in cytoplasm
   enzyme: PTS system beta-glucosides-specific transporter subunit IIABC, encoded by SPD_0502; located in cytoplasm
   enzyme: PTS system, trehalose-specific IIABC components, encoded by SPD_1664; located in cytoplasm
   enzyme: PTS system IIABC components, encoded by SPD_1532; located in cytoplasm
- phosphoenolpyruvate + a [protein]-L-histidine <=> pyruvate + a protein-Nπ-phospho-L-histidine (EC 2.7.3.9; 2.7.3.9-RXN)
   enzyme: phosphoenolpyruvate-protein phosphotransferase, encoded by ptsI (SPD_1039); located in cytoplasm
